Organism: Brumimicrobium glaciale. Proteins placed by automatic annotation (unreviewed entries).

Sub-pathway: glutaryl-CoA from L-lysine
Step 6 of 6: dihydrolipoyllysine-residue succinyltransferase (EC 2.3.1.61). Genes: odhB (ERX46_13900, A0A4Q4KGS4)
  N(6)-[(R)-dihydrolipoyl]-L-lysyl-[protein] + succinyl-CoA = N(6)-[(R)-S(8)-succinyldihydrolipoyl]-L-lysyl-[protein] + CoA [RHEA:15213]

Pathway: L-lysine degradation via saccharopine pathway (amino-acid degradation) in Brumimicrobium glaciale.
